Chromatin organisation > DNA methylation > RNA-independent DNA methylation > BAH-PHD-CPL chromatin silencing regulator complex > regulatory component (AIPP2)
Glycine max, MapMan bin assignment (MapMan store resource 533)

Identifier: 12.5.2.7.2
Parent bin: Chromatin organisation > DNA methylation > RNA-independent DNA methylation > BAH-PHD-CPL chromatin silencing regulator complex

Genes assigned to this bin (5):
- LOC100797363 (uncharacterized LOC100797363)
- LOC100806639 (uncharacterized LOC100806639)
- LOC100781187 (uncharacterized LOC100781187)
- LOC100784908 (uncharacterized LOC100784908)
- LOC102669922 (uncharacterized LOC102669922)
